Organism: Solanum tuberosum
Source: PlantRegMap
Method: promoter motif matches that lie in conserved elements or pass the FunTFBS conservation filter

Targets with a functional binding site (FunTFBS) (7):
PGSC0003DMG400001896, PGSC0003DMG400009393, PGSC0003DMG400023159, PGSC0003DMG400024187, PGSC0003DMG400037999, PGSC0003DMG400038178, PGSC0003DMG402009392

Targets with a motif in a conserved element (25):
PGSC0003DMG400000138, PGSC0003DMG400000240, PGSC0003DMG400002493, PGSC0003DMG400006146, PGSC0003DMG400006362, PGSC0003DMG400007384, PGSC0003DMG400008418, PGSC0003DMG400010230, PGSC0003DMG400012665, PGSC0003DMG400014123, PGSC0003DMG400015524, PGSC0003DMG400017301, PGSC0003DMG400018362, PGSC0003DMG400019005, PGSC0003DMG400019246, PGSC0003DMG400023027, PGSC0003DMG400025984, PGSC0003DMG400026941, PGSC0003DMG400028140, PGSC0003DMG400030410, PGSC0003DMG400030617, PGSC0003DMG400037250, PGSC0003DMG400042194, PGSC0003DMG402000674, PGSC0003DMG403024899

Regulon: PGSC0003DMG400009051 targets
